MapMan bin: Chromatin organisation > chromatin structure > DNA bending
Species: Calamus simplicifolius
Database: MapMan bin assignment (PLAZA 5.0)
Identifier: 12.1.3
Parent bin: Chromatin organisation > chromatin structure
Child terms with annotated genes: Chromatin organisation > chromatin structure > DNA bending > architectural protein (HMG-B) (18)

Chromatin organisation > chromatin structure > DNA bending > architectural protein (HMG-B) (18):
CALSI_Maker00000387, CALSI_Maker00002234, CALSI_Maker00046547, CALSI_Maker00004892, CALSI_Maker00042667, CALSI_Maker00034972, CALSI_Maker00027869, CALSI_Maker00047895, CALSI_Maker00033404, CALSI_Maker00014986, CALSI_Maker00046810, CALSI_Maker00043443, CALSI_Maker00030644, CALSI_Maker00047170, CALSI_Maker00024452, CALSI_Maker00004828, CALSI_Maker00042366, CALSI_Maker00018538
